3,4-dihydroxybenzoate biosynthesis in Microbacterium trichothecenolyticum

Class: Aromatic compound metabolism. Proteins placed by automatic annotation (unreviewed entries).

Sub-pathway: 3,4-dihydroxybenzoate from 3-dehydroquinate
Step 2 of 2: 3-dehydroshikimate dehydratase (EC 4.2.1.118). Genes: lly (RS82_03889, A0A0M2H6I5)
  3-dehydroshikimate = 3,4-dihydroxybenzoate + H2O [RHEA:24848]
